MapMan bin: Protein biosynthesis > organelle machinery > plastidial ribosome > large ribosomal subunit proteome > component psRPL9
Species: Elaeis guineensis
Database: MapMan bin assignment (PLAZA 5.0)
Identifier: 17.7.2.1.7
Parent bin: Protein biosynthesis > organelle machinery > plastidial ribosome > large ribosomal subunit proteome

Genes assigned to this bin (1):
- p5.00_sc00017_p0193
